Butanoate metabolism - Kaistella jeonii
KEGG pathway cjg00650
Organism: Kaistella jeonii (Prokaryotes > Bacteria > Bacteroidota > Kaistella)
Projected from a reference pathway through KEGG orthologs, so not all of it need apply to this organism.
Class: Metabolism > Carbohydrate metabolism

## Reactions
* Acetyl-CoA <=> Acetoacetyl-CoA. 2 Acetyl-CoA <=> CoA + Acetoacetyl-CoA (R00238, EC 2.3.1.9). Catalysed by acetyl-CoA C-acetyltransferase: thlA_2 (NCTC13459_00378).
* (S)-3-Hydroxy-3-methylglutaryl-CoA => Acetoacetate + Acetyl-CoA. (S)-3-Hydroxy-3-methylglutaryl-CoA <=> Acetyl-CoA + Acetoacetate (R01360, EC 4.1.3.4). Catalysed by hydroxymethylglutaryl-CoA lyase: yngG (NCTC13459_02274).
* Succinate semialdehyde => Succinate. Succinate semialdehyde + NAD+ + H2O <=> Succinate + NADH + H+ (R00713, EC 1.2.1.16). Catalysed by succinate-semialdehyde dehydrogenase / glutarate-semialdehyde dehydrogenase: gabD1 (NCTC13459_01350).
* Succinate semialdehyde => Succinate. Succinate semialdehyde + NADP+ + H2O <=> Succinate + NADPH + H+ (R00714, EC 1.2.1.16, 1.2.1.79). Catalysed by succinate-semialdehyde dehydrogenase / glutarate-semialdehyde dehydrogenase: gabD1.
* Acetoacetate <=> Acetoacetyl-CoA. Succinyl-CoA + Acetoacetate <=> Succinate + Acetoacetyl-CoA (R00410, EC 2.8.3.5). Catalysed by 3-oxoacid CoA-transferase subunit A: scoA (NCTC13459_00257); 3-oxoacid CoA-transferase subunit B: scoB (NCTC13459_00263).
* Propan-2-ol <=> Acetone. Propan-2-ol + NAD+ <=> Acetone + NADH + H+ (R10703, EC 1.1.1.-). Catalysed by alcohol dehydrogenase: gutB (NCTC13459_02950).
* Succinate <=> Fumarate. Quinone + Succinate <=> Hydroquinone + Fumarate (R02164, EC 1.3.5.1). Catalysed by succinate dehydrogenase flavoprotein subunit: frdA (NCTC13459_01578); succinate dehydrogenase iron-sulfur subunit: frdB (NCTC13459_01577); succinate dehydrogenase cytochrome b subunit: NCTC13459_01579.
* Crotonoyl-CoA <=> (S)-3-Hydroxybutanoyl-CoA. (S)-3-Hydroxybutanoyl-CoA <=> Crotonoyl-CoA + H2O (R03026, EC 4.2.1.150). Catalysed by short-chain-enoyl-CoA hydratase: echA8_2 (NCTC13459_02349).
* (S)-3-Hydroxybutanoyl-CoA <=> Acetoacetyl-CoA. (S)-3-Hydroxybutanoyl-CoA + NAD+ <=> Acetoacetyl-CoA + NADH + H+ (R01975, EC 1.1.1.35). Catalysed by 3-hydroxyacyl-CoA dehydrogenase: fadB2 (NCTC13459_00990); 3-hydroxyacyl-CoA dehydrogenase: NCTC13459_00357.
* (S)-3-Hydroxybutanoyl-CoA <=> Acetoacetyl-CoA. (S)-3-Hydroxybutanoyl-CoA + NADP+ <=> Acetoacetyl-CoA + NADPH + H+ (R01976, EC 1.1.1.157). Catalysed by 3-hydroxybutyryl-CoA dehydrogenase: paaH_1 (NCTC13459_00313), paaH_2 (NCTC13459_01537), fadB2.
* (R)-3-Hydroxybutanoyl-CoA <=> Crotonoyl-CoA. (R)-3-Hydroxybutanoyl-CoA <=> Crotonoyl-CoA + H2O (R03027, EC 4.2.1.55). Catalysed by 3-hydroxybutyryl-CoA dehydratase: phaJ (NCTC13459_01817).
